Regulon: RTV1 targets (part 1 of 3)
Species: Arabidopsis thaliana
Database: PlantRegMap
Transcription factor gene: AT1G49480
Family: B3
Product: uncharacterized protein
Method: promoter scan with the factor's binding motif, no further support

Genes with the motif in their promoter (6931):
AT2G03936, AT5G61997, MUR4, AT5G55550, AT4G33640, AT3G45700, BRL1, AT5G38060, SOT17, ALDH6B2, CID13, RABA6b, AT3G55646, ALIS1, PTP1, PHS1, AT1G60230, AT4G26255, ABCA4, AT2G40500, MIR169c, bHLH071, MIR171c, AT1G68410, STP7,
OXS3, CB5LP, AT3G19970, AT2G16955, AT1G69000, AT2G15710, ERDL6, AT5G47150, AT5G09976, KT2/3, AT2G38255, MPK14, ENGase85A, RIC4, AT1G12810, AT4G08780, AT3G59590, GRF6, AT1G27240, AT2G37670, AT2G32315, AT1G61150, AT1G10610, WRKY42, AT1G47765,
FBS3, AT2G43120, AT1G15400, AT3G45490, AT3G05525, AT5G59450, AT4G09690, RTFL10, COX6B, AT5G09880, ATMG00350, AT5G14105, AT3G43431, AT1G28305, AT2G18910, AT2G17990, AT2G03140, AT5G13590, MIR472, WRKY19, HAT1, CAT4, FTRA2, RABA4B, AT1G06475,
AT1G20990, LSH5, RHA3B, AT1G66440, AT5G37475, AT1G71680, AT1G15490, AT2G44670, APPR6, AT5G42310, AtVEX1, TRM22, NET2D, CBSX6, EMB93, NRPB3, MYC4, AT5G39880, AT2G26340, BLH3, AT1G75400, AT2G41250, AT2G47330, AT5G17580, AT3G02125,
AT1G07710, AT1G53800, GDU7, P5CS2, AT5G39895, AT3G58510, HPR3, AT5G47250, AT4G31960, BGLU13, SCRL23, CYP5, AT3G46310, MLP-300B, AT5G28410, AT4G27220, HSC70-1, ALDH10A9, AT3G26850, AT4G35160, AT1G16870, AT2G04220, AT2G34250, AT3G21170, CYCB1;1,
AT5G38750, AT3G15570, AT1G66850, AT4G32950, AT5G43450, AT5G54400, AT1G15650, RABA2b, AT2G36030, AT3G13190, SUMO5, AT3G47030, AT1G15030, AT3G04040, AT3G14700, HIPP22, AT5G25590, RING1B, AT3G11810, RGP1, AT4G03811, sks18, AT4G37830, PSK5, SOT12,
TSF, AT5G62460, ERF7, PIN8, AT2G36300, HB-7, AT5G11140, APG9, ORC4, CYP702A8, CHR42, AT3G62370, AT5G40340, AT2G29780, VTI13, AT5G17780, HEMB1, AT5G48660, NLA, AT1G76350, AT5G09462, AT2G17630, AT4G17950, NPC2, ATM2,
AT4G18593, AT1G16310, AT5G64170, ENODL4, AT4G23120, GSTU22, ATB' GAMMA, AT5G61470, TTL4, TFL1, FBS2, AT2G25740, EXPB1, FMA, AT1G44810, AT3G48131, AT3G42940, AT3G58770, AT3G01085, AT2G31420, AGL91, AT5G59930, MSRB9, OCT2, ALPHA DOX2,
EFE, PMP, ATL5, AT1G65295, HIT1, AT4G24330, AT4G09920, AT4G17540, AT1G16950, APC8, NTRB, AT5G07760, AtATG18a, NPY5, PGSIP4, GAUT13, AT1G47780, mSFC1, AT3G23330, RR23, AT5G54215, AT1G52325, AT1G70750, REV7, AT1G80140,
AT1G04350, AT5G57181, AT3G06660, AT3G09380, MIR396a, AT3G17560, NAC036, AT3G21465, AT1G20320, AT3G11760, YLMG1-1, MAP2A, AT1G04930, AT3G09085, AT5G66607, KCS5, AT5G24165, AT4G09775, AT2G36170, AT5G19240, AT5G60080, AT2G27090, AT4G35720, AT5G55508, SKIP16,
NET1D, AT1G72010, AT2G35387, AT5G49500, RKL1, AT3G31910, AT5G14500, ARF9, AT5G36800, UGT84A1, AT2G33690, AT2G04570, AT1G34630, HAP8, LARP1c, AT5G42955, HDG7, AT1G61890, AT1G07860, AT3G15520, PLIM2c, AT4G04260, CSLD4, AT3G46206, AT1G03982,
AT3G57910, IGMT1, AT3G02880, AT1G69060, CYP89A2, AT5G05820, AT1G10657, TSPO, AFB4, RPS10, NUDT17, AT4G05160, AT5G65687, TIM23-2, DEG11, SIP1, AT1G13448, BBC1, PLAT2, XLG3, AT5G22210, AT5G24880, AT3G01350, AT2G03360, CLE5,
SOB5, XIA, AT2G33090, LCR17, TUB3, ABH1, AT1G28710, AT1G18780, KCS8, AT3G05450, AT4G37090, AT4G22305, AT5G41720, AT1G60070, AT5G07890, AT1G04360, AT1G76880, PUB54, PFN2, NRPA1, AT3G61670, FBA2, ECT3, AT5G46600, GGP1,
AT3G62260, UMAMIT23, SPL3, AT2G18735, RECQ4B, AT5G43066, AT3G20170, AT5G23480, AT1G67150, MEF8S, VAT1, AT3G24060, AT4G03565, GRP16, AT1G77682, AT3G13010, AT5G05330, AT5G26360, SRT2, BETA-OHASE 1, AT3G26610, AT2G32360, AT1G30974, AT1G48150, AT3G05741,
AT4G33590, AT3G12850, AT5G34882, AT1G70590, FER1, CLPP3, AT5G51130, PPL1, AT4G13266, CYCB1;4, PYL10, ftsh3, HVA22C, ADL6, ATML1, RTE1, AT1G15757, AT4G10507, BGAL15, AT3G06980, AT1G67623, AT1G12244, AT5G27820, HB21, AT5G11500,
VPS26A, AT1G56500, EIF3G2, AT3G09020, AT3G61270, ARF19, NPSN13, PIE1, MED31, AT5G54569, AT5G18180, AT3G24420, SIG4, AT2G30270, AT5G42250, GHR1, SIRB, AT2G29250, PUB12, AT1G21340, AT1G59218, AT5G41290, XID, AT5G20030, AT2G14690,
AT4G38810, AT4G09770, AT3G01329, PRT6, AT5G01380, VPS2.2, AT1G72110, RECQ4A, BRL3, AT5G39000, AT5G56260, AT4G10500, AT1G61030, AT1G66260, ARI13, AT3G25480, AT2G39620, AT5G16410, AT4G38870, AT1G80450, VIN3, AT1G71940, AT5G38620, AT3G51660, AT2G16530,
ACR11, AT1G63535, VLN4, AT1G79420, AGAL1, AT5G52650, ILL6, CML11, AT3G30380, AT3G45245, AT4G10630, AT5G35470, AT1G28740, RGXT1, AT1G79470, AtPOT1b, PUX1, AT1G11810, CDT1, psbM, NSF, AT5G09463, AT4G36460, IQD16, STN8,
AT4G20980, AT4G08550, WOX12, AT4G16745, AT5G18740, AT3G44180, AT4G38380, AT1G20170, AT1G11060, ACR4, SIM, BPC1, AT3G12440, AT5G46530, AT1G04645, AL6, PDLP6, AT1G50660, AT5G26090, RUS6, AT5G10630, MIR167a, ADF7, UXS1, AT2G43240,
SK1, AT4G19950, COBL10, AT4G32030, TIP3;1, PECT1, BBX31, QWRF2, AT2G24350, AT1G56720, AT1G80200, AT5G22580, AT3G11380, AT1G54230, AT3G14280, AT3G60690, CRK19, VPS35B, FAF4, AT1G63205, AT2G14635, AT1G69840, AT4G01580, AT1G12930, HB20,
NRPB11, CEG, TK1a, MIR394b, AT3G14172, PSD3, AT3G11130, AT5G51830, AT5G15700, TIM17-3, Phox4, AT2G31902, AT5G06685, PPI1, AT1G62030, AT2G43450, AT3G44120, AT5G48970, ARPC1B, AT5G04050, AT2G23120, SCRL20, ATCG00260, AT1G80865, GA20OX4,
GLR1.3, PDLP1, AT1G29210, AT1G21835, AT4G02900, DUF6, AT4G17990, AT5G41920, AT4G34690, CLE8, AT2G01740, CAO, AT5G03970, AT3G06455, UMAMIT43-psi, LPLAT2, HTA12, AT1G51790, AT2G01422, AT1G61270, CXE12, AT3G13440, UMAMIT17, AT4G34450, AT1G09460,
SCRL26, AT3G23770, GATL2, SDR1, TRZ4, AT5G10650, UGT71C1, AT3G05230, APG2, AT1G05380, CKX3, ABCG5, AT4G04077, AT2G05755, CHAT, AT5G06730, AT1G21500, AT2G16245, YAB3, AT2G26120, TRM12, MYB114, CSLD1, AT1G28100, AT5G58610,
NANA, LDL1, HWS, AT1G20430, AT4G38900, AT4G11790, AT5G22610, TGA9, AT5G48750, AT4G33960, GEX1, AT5G41300, AT4G31050, AT3G51140, AT4G09530, LCR47, AT4G20325, AT5G01800, AT5G07040, UREF, AT1G67190, AT4G10613, AT4G05430, PERK8, AT5G36290,
RLP52, AT5G53570, AT5G53820, AGL86, TAT3, AT5G35580, AT2G25770, ABCG8, AT2G03821, AT5G22190, HB30, AT1G52415, AT2G31335, PDH-E1 ALPHA, AT3G15470, CLE1, AT1G80870, AT4G01990, MSL2, BPS1, M17, CYP705A18, BEE3, AT4G02860, BBX15,
LSMT-L, DMS3, RTFL5, AT1G47640, SUVR4, AT2G20560, ASPGA1, AT5G48200, AT2G38580, AT4G14368, G6PD6, PRF1, AT5G18850, AT5G66270, AT4G13170, RTFL7, AT3G44716, APA1, AT5G41030, AT1G31300, AT1G15970, AT2G47570, AT3G22723, Hsp70-15, AT3G45580,
AT1G06148, AT5G19221, MCT1, AT3G08750, AT1G51480, AT1G28390, AT1G33850, RAN3, AT1G36150, UBP19, AGL87, AT3G52700, AT3G05193, AT5G13970, AT5G21222, AT5G66860, AT5G41140, AT4G15650, AT4G33980, AT4G10410, AT5G42232, JAL33, GATA12, AT4G32330, AT3G17261,
AT1G07660, AT1G66630, KIS, RTNLB3, AT1G30090, ZAR1, HDG8, RING1A, AT4G15165, AT5G09960, AT3G15160, DGK5, AT5G42760, AT3G55070, AT4G17860, AT4G39860, J2, AT1G24270, CPK7, AT4G03150, PVA12, AT4G30690, AT1G34392, AT4G13360, AT2G07705,
AT3G07460, ERD6, FTSH11, MEK1, AT3G03100, AT5G63190, DRB2, SNF4, NRPD1A, CRN, AT5G53750, CYP94B3, BARS1, AT3G22540, AT2G23118, ProT3, AT1G48160, AT2G13463, HDT4, AGL76, CYP81D11, AT5G42670, ST4A, HAT22, AT1G78190,
AT2G28220, SS1, SPL1, AT5G11980, WES1, ERS1, AT3G17998, AT4G10820, CP29, UGT73B5, AT2G02170, GPDHp, RHD4, ABCB6, AT1G66760, AT1G50570, AT3G23600, UBC6, AT4G02360, AT3G01331, ERG28, GLDP2, AT5G01390, emb2746, AT4G27100,
AT5G12320, AT1G73210, CIPK26, AT1G19680, AT1G20220, AT2G33655, AT2G24130, DGK1, AT1G02570, BZO2H3, AT3G22968, AT4G14270, ATG18D, AT1G34580, NAC060, AT5G42930, AT3G16280, HB31, RR2, AT5G42000, AT1G61770, AT1G20180, AT3G06340, AT5G17000, FC1,
AT4G22560, AT2G38025, AT1G14130, AT3G10310, AT2G38300, SKOR, TCH4, AT4G22470, AT1G68080, AT2G47844, ACO1, ALA3, AT3G21340, GATA3, AT2G32070, AT3G59750, AT2G07215, AT1G03400, SYP125, MCM6, SPH8, AT1G27540, HB17, AT5G44565, AT5G13090,
AT1G70518, IQD29, AT3G26720, AT4G05380, KOR2, AT2G05260, AT5G05140, AT4G00420, MC4, AT3G56930, AT1G07930, CVP2, NFD6, APE2, BCA3, AT1G72920, SESA4, MFP2, AT4G10650, AT5G22608, AT3G10590, RR3, AT1G63130, AT1G18850, AT3G55350,
AtMT4b, AT4G33840, HIRA, AT5G10010, APRL4, AT2G24550, AT5G06470, AT2G34655, AT4G39290, AT3G47830, MIR846, PSY, AT2G16018, HB6, ftsh7, IGMT5, SVL3, SQE2, AT3G04020, AT1G79160, AT4G03000, AT3G55690, AT3G26770, ATG18G, AT4G04925,
emb2204, AT5G41350, NRAMP2, AT3G63050, MAP70-1, PUM13, FBH3, AT1G34030, BRG2, AT3G18450, AT4G35295, AT3G16350, AT5G04047, AT1G76010, BB, CSLA07, AT2G15292, AT2G38180, AT1G59453, AT5G28500, PHYB, AT2G18600, AT5G56570, AT1G17147, ML2,
ACA4, AT1G66320, AT1G55090, AT1G20135, CINV2, AT1G45240, AT2G20562, NAGK, AT4G05240, AT3G06480, AT2G47550, AT1G80745, AT4G19930, CGR3, AT1G21530, VPS26B, AT1G17940, AT1G64360, AT2G41410, AT5G07900, KT2, AT1G15002, ARAC5, LBD40, AT5G17180,
AT5G42360, AT5G23830, PHT4;5, AT3G58260, AT1G56418, PAF1, NIT1, TRM26, AT2G42660, AT4G27840, GONST1, AT5G42110, AT5G19480, AT1G68330, RIC7, AT3G48515, UMAMIT36, AT4G24204, GGPS1, AT4G32700, AT2G30460, AT4G17840, AT1G36730, AT1G44920, UVR8,
AT1G70740, AT1G65550, AT4G31398, AT4G24550, AT5G44550, WR3, TIP1, AT2G41233, AT1G66450, AT1G54850, DRS1, AT2G24615, AT3G02270, AT5G57770, AT1G33700, AT4G16095, PGDH, AT1G23180, AT4G29110, AAO3, AT2G22930, AT5G55620, AT5G62330, AT2G16960, NRPB8B,
HSP60-3A, PRA1.F1, AT5G42567, NDR1, AT1G50410, MYB112, AT5G07790, AT5G25310, AT5G41460, AL5, AT1G26640, AT1G78915, ATB BETA, AT1G44160, AT4G05590, AT1G16860, AT1G03050, PSAN, AT1G66640, AT1G78922, AT3G09180, COX17, AT3G19030, AT2G31585, CRF9,
DFC, AT3G53294, CYP702A3, PERK9, AT4G18720, VPS15, AT1G76878, AT2G20650, AT2G03180, AT4G19160, BIR1, AT1G56540, MRL1, AT5G07580, AT1G28060, AT1G06060, AT1G73350, AT2G26970, AT1G64470, AT1G11590, SWP, RALFL21, AT1G24148, AT5G65980, NAC041,
DBP1, AT1G18530, AT4G00670, AT3G52955, AT2G40430, AT1G12672, AT5G17720, AT5G51280, RTFL18, AT5G13810, MLP34, AT1G27330, AT4G01000, AT3G49790, AT2G43465, PUT2, LECRKA4.1, AT2G33006, AT5G03120, emb1379, AT3G14480, AT5G08440, LYK4, Mik, CYP702A6,
AT5G57730, AT3G06630, IWS1, LEA18, AT5G44440, AT5G27870, GolS3, ACX5, WRKY6, AT1G32470, AT4G26870, AT1G36070, eIFiso4G2, AT3G55940, ZIP12, AT3G01270, AT1G09600, AT2G39410, AT1G63080, AT3G01850, MLP165, AT5G50370, CP1, AT2G44820, AT4G26365,
AT2G04520, AT1G69818, PAP10, AT3G59230, AT5G67620, AT5G55950, AT3G43240, AT3G44765, AT5G55600, WNK4, AT3G48760, AT4G26710, AT5G17560, AT3G51640, AT3G57420, AT5G04730, BPC3, AT1G54700, GLA1, AT1G32928, MYB28, AT4G11380, AT4G01860, SLP2, CYP711A1,
AT1G64618, AT3G55735, AT1G11160, PAP13, AT2G34480, AT2G03810, AT5G28610, AT5G18780, CXXS2, PTR1, G3Pp5, GPK1, AT5G01750, AT3G52460, AT4G24730, AT3G01160, AT2G27505, AT1G33880, AT3G59580, AT5G11840, AT2G45412, FC2, AT3G20365, CHR40, APRR4,
COB, AT3G01210, CLE26, AT5G01430, AT4G25620, AT4G20470, AT5G48470, GT-1, AT1G67050, AT3G54070, JAZ6, PHO1, AUG2, AT1G47790, RLP31, AT4G28815, AMY3, AT2G17723, AT2G47485, AT3G24850, AT5G45920, AT5G46170, TBL31, AT2G18010, AT4G01650,
AT1G22950, AT1G28000, AT4G02870, AAP5, GA3OX2, AT4G08670, AT5G65300, AT3G47210, ERF13, AT5G46270, AT5G28090, AT4G12150, AT2G30730, AT1G69990, FDM1, MO1, BZIP24, AT5G11000, FAB1, AT3G11300, AT5G26717, AT5G61520, ZFP3, LHT2, AT2G19970,
BIG, AT2G10975, AT2G20100, AT5G42830, AT2G30160, AT5G53270, AT1G78460, PAP9, AT3G21380, FRS12, PUT1, NTL8, AT1G65190, AT1G67480, PKT4, THO7, AT1G09490, ZFP8, AT5G56560, AT4G13615, AT5G53144, PDV1, GAUT6, ATRBP45C, AT2G41480,
AT3G04850, WIP1, AT1G49280, MAPKKK17, AT3G19100, AMT1;1, CNGC18, HO3, TBL34, MSR1, AT5G06550, AT4G33625, GRIK1, AT1G34844, AT1G53025, AT2G02650, AT1G72780, SHM4, AT1G53460, RNR1, AT5G44250, NST1, AT3G23950, AT3G21470, MLO11,
MYB74, CIPK1, BAG4, AT1G18415, AT1G17600, AT1G27350, AT1G04590, AT2G17360, AT3G13225, PLDALPHA1, RUB1, AT3G62080, AT2G47480, RALFL25, AT1G77145, LYK3, AT2G28370, AT3G02290, AT3G52950, SUC2, AT3G22690, ATG8D, AT3G20920, FBH1, AT1G02540,
AT4G12290, AT5G55270, AT1G30755, AT3G02740, SAL2, AT1G68160, AT5G66000, AT1G43140, AT5G61865, AT2G23110, AT1G70505, PAHX, VATG3, AT5G19095, DRM2, AT1G45150, RD2, AT2G15580, PGR7, CRU3, AT5G47400, SUB1, ARLA1A, MYB17, RIP2,
AT1G19970, SHV2, AT4G31040, BLI, ACS2, AT5G35830, JMJ14, AT4G24630, SCRM2, AT5G16950, ECHIA, AT3G43670, AT2G38465, CRK42, AT5G62780, ABI3, AT3G53390, BAK1, AT5G44680, HYH, PLAT3, AT2G20740, CSLA10, VGT1, PMSR1,
AT3G45730, AT3G59850, AIB, AT5G02210, MPK19, GXM2, sks4, AT3G29310, MYB73, AT5G11325, PIN6, AT5G12850, AT3G06270, AT1G54220, AT2G25560, AT4G22430, ENODL10, AT5G30490, ELI3-2, ERF11, TRFL3, EDA7, AT3G04903, AT1G42470, AT4G36550,
AT3G66652, WNK8, NRPC2, AT2G41670, NF-YC5, AT3G07180, TT5, FAF1, AT4G28150, FUM2, AT1G19410, WIN1, AT5G38010, AT5G46115, AT5G47435, UGP3, PDF2.5, AT5G15740, AT4G30100, AT2G41400, AT5G13500, AT3G23550, HON5, AT4G22400, AT2G24990,
ACS1, AT5G46010, AT1G80940, AT2G43550, AT1G18820, MES18, AT1G11880, AT1G06860, AT5G54170, TPPD, LEJ2, AT5G07572, AT1G01270, APR2, HXK3, AT2G21420, AT4G01240, AT3G44770, AT1G80720, AT2G27800, AT3G56050, GBF2, AT3G04490, DML3, CESA1,
CR88, HRS1, AT5G55893, AT3G22440, STRS2, PRK4, EMB1873, AT3G29305, ABCE2, AT4G30620, AT1G49520, AT1G42190, AT5G25040, LBD35, LHB1B2, MAPKKK21, EX2, AT4G10450, AT4G37608, AT5G42880, AT4G08230, CER4, AT5G18748, MPL1, ERF1-1,
ARF23, AT3G55590, HS1, AT5G62820, AGL29, ENGase85B, ELO1, AT2G07640, AT1G19710, PRXCB, AT2G02515, AT4G18930, CYCB2;2, AT1G77160, TPR1, AT3G18940, AT2G17845, AT4G23820, AT4G21705, SHP1, MIR162a, AT4G11560, TRM9, AT5G20045, AT2G31345,
HPR, MT1B, AT1G50690, AT5G66053, AT3G21390, GH9B15, cPT1, AT5G51030, AT3G13226, IREG2, scpl17, AT5G65205, AT1G11175, BMY2, AT5G01470, AT2G47540, AT2G43530, AT3G61660, AT4G36510, RABC2A, AT1G50650, SIGA, WRKY54, SMP2, AT5G38220,
AT2G37520, CSLD6, AT3G45525, AT2G31580, AT3G61690, AT1G10650, ATUBC2-1, AT5G64230, EPS1, AT1G56740, AT1G03210, HAG1, AT1G72140, GDI1, AT1G34500, RAD51D, RPS5A, CNGC1, AT3G11964, AGP13, AT2G27140, EIL3, ABCC12, AT5G03350, FMO GS-OX4,
AT1G26970, AT5G01990, AT4G38980, AT1G64710, AT4G35670, AT1G74860, AT3G26910, AT3G50340, RAP2.6, AT4G28840, BGAL5, AT2G43540, AT3G11690, BBX19, AT3G50651, AT1G50620, AT4G33740, HEI10, SP1L4, PAA2, AT5G67455, AT2G32640, AT4G33930, AT5G02180, AT5G51590,
AT3G49930, AT3G57160, EEL, AT2G35742, AT2G28940, AT1G02575, AT1G23300, KUP6, AT1G22790, AT1G16750, AT4G08949, TCP14, AT5G37310, AT1G19000, AT2G01600, AT4G35610, AT3G46430, AT4G16442, AT5G61720, AT3G55254, AT3G18640, AT1G21150, AT3G58580, AT4G09190, AT5G48590,
AT3G11415, ANN5, AT2G31460, CHX9, AT2G45030, KMS1, GATA2, AT1G70420, AT1G05440, ATJ1, AT5G08320, U60.2F, AT5G05070, FAD8, AT1G67460, SLT1, AT2G05310, CIPK17, AT5G11610, AT1G09060, AT2G20170, GFAT, bZIP43, AT5G04840, HMA5,
AT1G33530, EXO70H4, LOG6, DHDPS2, ATATH8, AT3G24020, IDL3, AT1G23270, IAA11, AT1G11170, CYP96A9, AT3G16851, AT3G61840, AT1G55650, ATPUP13, TRM19, SAC3C, RP2, AT3G11280, AT2G15010, AT5G17850, ACL5, ABCA1, AT2G20050, AT5G60548,
TRM24, PLC1, AT5G40860, AT2G47820, AT5G16720, AT5G28052, MIR395c, AT2G05752, AT1G15060, AT4G25940, AT1G01400, MYB98, AT5G52690, AT4G11175, AT2G03000, AT2G22230, AT1G20530, TED6, RABA4C, HCF107, PPX2, EXT6, AT2G42100, CML42, BRG1,
AT1G78890, AT1G29041, AT3G50610, AT5G44005, PRL, SECA2, ACR1, TBL23, AT1G69510, AT2G01480, AZG1, AT1G49010, AT3G50650, AT3G25577, CTL2, AT4G02650, SQD2, AT1G51355, UBP18, AT2G30830, PNP-A, AT1G03730, AT2G34750, AT2G40510, GBF1,
AT2G24020, AT4G03040, SRS6, AT3G43220, AT3G03826, GLIP3, AT3G26560, AT2G38480, RIBA2, AT3G55930, AT3G13780, MPC, AT4G11350, IAGLU, AT5G35680, AT2G19440, MTM2, AT5G53080, AT1G54460, AT3G18900, AT2G16580, AT1G77780, AT3G14185, TBL14, AT1G29310,
AT1G51550, SUT4, AT1G11800, AT2G27750, AT4G33040, AT2G37370, CYP71B8, HAF01, scpl40, IDD1, AT4G17660, AT5G38212, RHS13, AT1G55690, AT5G27560, AT2G31370, ABI1, AT4G39200, AT5G25790, CGA1, ORC1B, AT4G13445, GSTU26, AT5G02811, AT2G30700,
RR1, AT1G23465, AT5G63820, CYP83B1, AT2G04170, AT3G12050, LCR65, AT4G30150, AT3G27470, AT2G22730, AT1G68845, AT5G41650, TTL3, AT3G57980, AT2G42950, J11, GulLO7, AT4G15975, AT4G17483, AT4G25920, AT3G21080, AT1G75060, EDE1, AT3G01740, AT1G77310,
AT3G62336, ndhK, PUB43, AT1G15940, ATS, AT4G23730, AT4G38480, AT2G31850, PME1, PP2-A11, GN, MIR394a, AT4G09420, AT4G16695, CRK10, AT3G50130, AT1G77880, AT4G19330, EDA10, TBL35, MYB118, AT2G14835, AT1G49700, AT2G40935, SFH12,
RLP32, AT3G61827, PME3, AT1G09995, AT4G14920, SEH, AT2G42470, MEB2, AT3G47200, AT1G50510, RPK1, AT3G13403, AT5G11430, AT5G65340, AT4G31880, ABCI19, AT2G24080, ARO3, MYB20, AT1G64680, AT1G75550, AT1G28640, PRMT10, AT2G37140, AT2G43180,
AT1G67250, AT2G20590, PAC, TUB4, CAX7, RGP2, AT3G23090, CSN5B, PBL1, AT5G35737, AT2G07760, NAC046, AT3G27680, AT5G16870, CCP1, AT4G39838, AT2G28150, AT4G19920, CYP79C2, AT3G61200, AT4G28405, AT5G35910, AT1G66620, AT4G37110, AT1G49690,
CYP706A1, AT1G58848, CEP2, AT2G18190, PDIL5-3, CYP96A4, AT5G55610, AIG2L, AT3G30387, CPK4, AT5G40545, AT2G47950, PDIL1-2, SIGC, AT1G06020, AT2G36680, AT4G01350, AT1G50020, AT2G17300, AT4G09560, DEL1, MIR2111a, AT1G53060, AT3G26700, APS3,
ERF3, AT1G78480, LIS, CDC2, AT1G72730, CDS1, AT3G47347, SPC98, JR1, CPK24, AT1G20760, PGRL1B, LCR2, CARB, CCR2, AT1G78520, MAKR5, AT2G05995, AT5G26830, WNK9, AT4G36660, AT1G55615, AT4G32080, AT3G45275, SCRL11,
KNU, RLP57, AT5G50915, AT5G14440, AT5G28920, AT2G38820, ATP-PRT1, AT1G73130, PDAT, GUS2, AT3G22770, AT4G31320, AT2G31090, ARI15, AT5G37430, NUP1, ABIL2, AT2G05060, AT3G44160, AT1G15920, AT3G27640, AT1G62270, TRFL9, AT2G35130, LBD33,
SNC4, AT1G33050, AT3G12510, RALFL10, JASON, AT2G45220, AT4G39580, AT5G61290, HCF173, ADSS, AT1G35490, AT3G10470, AT3G42148, SUS2, AT1G35420, AT5G45190, AT5G56975, AT1G13605, AT1G62422, AT5G09270, AT1G12180, AT1G36272, ASG2, HUB1, AT1G57540,
BETAG4, AT1G62181, EMF2, RPL18AA, ELIP2, AT1G63055, DPL1, PAP18, AT4G25835, TCP17, AT1G65486, AT4G17975, cPT9, AT1G30960, AT2G15300, DAR2, AT2G43990, FRA8, AT4G15960, AT3G51700, AT4G39615, FRU, AT4G30680, AT2G23093, STY8,
AT3G63052, AT5G56370, CPSUFE, CAC3, AT1G11608, AT2G32310, CYP96A1, AT1G10120, NdhM, AT3G19680, RSL1, AT5G22450, AT5G46970, STP12, AT1G10440, CAMBP25, AT2G01175, AT1G72460, AT3G15890, AT4G18260, AT1G19835, AT2G24420, ARG1, UMAMIT41, AT3G55252,
AT1G34220, ULI3, EB1a, AT4G15640, NAC097, AT4G24420, AT1G76290, Cand7, CHX10, AT1G22030, 4CL3, AT2G18740, AT3G18350, AT2G26160, AT1G59835, scpl26, AT4G28240, AT2G25220, AT4G24820, AT5G51790, AT3G57600, AT1G55800, AT5G56990, AT4G08450, RAP2.7,
SPP, AT1G24220, DEL3, AT5G43211, AT2G05250, AT4G39790, ABCB28, AT5G07160, TIC21, AT3G03940, AT3G23605, AT2G22120, AT2G37362, AT3G28440, AT5G24240, AT3G49650, OCT6, AT5G53790, CENP-C, SYP43, AT2G33250, AT1G44010, ACP3, AT3G47040, HSP81-3,
KCS2, AAK6, AT4G30097, CYP78A8, AT1G48950, TPP, PAP2, AT5G49060, UGT85A5, AT2G40520, AT1G55030, CIPK4, AT1G21830, AT3G14890, ACS, AT5G41390, AT5G23930, BZIP60, AT5G46070, AT4G24175, GLE1, CAMS1, AT2G40004, AT5G13950, AT2G46375,
AT2G39855, PUM5, AT1G62510, AT4G34750, GA20OX1, AT1G04555, AT4G00170, AT1G32090, PI4K GAMMA 1, SKU5, SK9, AT3G09830, SEU, AT2G24285, AT1G22067, NAC016, AT3G18952, AT3G48220, AT3G47800, AT5G46610, AT1G44130, NIP5;1, DSI-1VOC, UPB1, AT2G04380,
AT3G09035, AT2G14289, MSL3, AT5G43030, TT7, AT5G51540, AT3G48510, BEH1, CDF3, FD3, AT5G63490, BSMT1, AT3G25719, AT1G63510, AT4G17486, AT3G18680, AT4G17000, AT1G76892, AT1G73170, RPN10, AT3G63233, AT3G26450, RANGAP1, AT1G22810, AT5G24320,
AT1G15710, AT3G46930, XIB, AT1G24010, CYP94C1, TCX2, AT2G02400, CS26, GR-RBP3, AT2G38160, AT4G19340, AT1G21866, GUT15, HR3, AT2G25950, SLG1, MAPKKK18, WRKY25, PRP1, SGF29b, AOX1B, AT5G17340, OZS1, AT2G41090, AT2G37730,
scpl33, AT4G15820, AT3G52260, AT5G11416, CRK5, AT1G70450, AT3G50380, AT5G02615, AT5G57150, AT4G16380, NFC5, AT2G44290, AT1G34570, AT4G39750, AT1G66180, AT3G48070, AT2G26210, AT1G04290, AT4G33120, AT2G41060, CYP94B2, TPS21, AT1G68850, AT2G35080, AT2G40815,
ARA1, AT5G48020, UBC23, GR, APD3, CYP97B3, AT1G05894, SOS2, GALK, AT4G15690, AT5G35320, AT4G36700, AT2G15900, AT1G26330, AT2G19050, AT3G45252, AT5G13980, NHX1, PAD3, 3BETAHSD/D1, AT5G38240, ATG13, NRPB4, AT5G47710, AT1G24300,
AT1G72890, LOL1, BASS2, AT3G04250, KT1, ATMRK1, AT1G32160, AT3G57590, AT5G35160, GCT, AT1G51320, AT5G59732, AT3G27220, AT5G58920, AT1G60820, AT2G44995, CCT2, UXS5, SMAP1, AT2G04420, TPST, AT5G08630, SAUR68, CML38, AT4G39610,
AT1G55340, ATG18H, AT1G66080, AT3G12860, CXE5, MEF29, AT2G33780, AT3G27999, AT5G44290, AT2G01990, CAT8, AT5G16650, AT1G72120, AT5G05190, AT1G14640, AT5G54980, AT1G29418, HIPP21, AT4G21700, AT5G24790, AT5G24600, UXS3, AT5G03550, AT5G10620, PME5,
AT2G30850, AT5G23590, AT3G61300, AT4G02871, AT1G76120, CDT1B, AT3G46380, AT5G46680, TOM1, AT5G27220, PRXR1, AT5G52740, AT4G34780, AT3G07730, AT4G36245, SPPL4, AT3G11530, AT5G25170, CBL10, AGL98, AT3G06840, AT5G40155, AT1G67920, XTH29, CRCK3,
AT2G02550, AT5G16100, SHP2, AT1G63250, VPS2.3, SETH5, ADS1, AT2G04039, AT1G53285, eIFiso4G1, AT2G26600, AT4G28570, AT4G10440, TLP1, AT3G05600, Prx37, AT3G06670, AT2G35390, FY, UGT72E1, EIF4G, CNX2, AT1G32910, ALDH2B7, AGL44,
DAU2, AT1G04200, AT5G17470, AT4G35120, AT3G20155, DD18, AT5G60285, AT2G45250, NIP4;2, AT3G55180, AT5G45280, ADF3, AT4G21910, VDD, BAT5, AT5G05890, RGXT3, HB4, AT5G08060, RPS10B, AT3G53140, EYA, AT5G22140, AT4G14020, AT2G23020,
AT3G57450, AT3G13580, MIR861, AT5G40750, AT3G15480, ERD3, TTL2, MIR166f, AT1G60525, AT3G05675, AT1G71850, SSP4b, AT5G19250, RPA70D, ZIP6, IPT7, AT1G46554, NINJA, SBPASE, AT1G63420, AT4G12617, S1P, GLR1.1, scpl3, NRPC1,
INT2, AT4G15000, AT1G16210, AT3G10680, GSR 1, AT1G27520, CAF1, AT4G12370, AT4G30020, GORK, SCL5, AT1G18265, BGAL11, AT4G30630, AT2G38870, AT4G19550, AT5G39490, AT4G19880, AT3G01170, AT1G59950, AT1G02750, AT1G26320, AT5G43120, SHA1, NAC048,
AT5G66658, AT4G37560, AGP6, MIR402, MGE1, ABI4, PMAT2, AT3G46920, AT1G35350, AT5G37410, PIPK10, JAZ3, AT1G78840, AT5G51812, AT3G11591, AT1G22660, AT5G59410, AT2G24650, GATA7, AT1G06690, AT4G19670, AT4G26701, AT3G13228, TT12, AT5G17140,
AT5G13370, TLP11, AT3G15610, AT1G73620, NRPD7, AT2G16365, CYP98A3, AT2G05185, AT1G47280, AT2G14288, CSLC04, AT1G52550, ACC1, AT2G33000, AT4G29100, AT1G31335, AT4G13970, AT1G56300, ESD4, ZFHD1, CYC3B, CLL1, AT3G12585, PAP28, AT4G15755
